Organism: Mus musculus (translated from human by orthology)

Regulation collected from pathway and interaction resources:
1. E2f1 (Transcription factor E2F1) activates [this gene product] [ACSN, HPRD, SPIKE; PMID 16107498, 9689056, 18319725]
2. Chek1 (Serine/threonine-protein kinase Chk1) inhibits [this gene product] [PhosphoSite, REACH, Reactome, SIGNOR, Sparser, iPTMnet; PMID 23954429]
3. Brca1 (Breast cancer type 1 susceptibility protein homolog) represses transcription of [this gene product] [TRRUST; PMID 17096023]
4. E2f1 (Transcription factor E2F1) induces transcription of [this gene product] [FANTOM4, PAZAR, TFactS, TRRUST, DoRothEA confidence A; PMID 16107498]
5. E2f4 (Transcription factor E2F4) regulates transcription of [this gene product] [HTRIdb; PMID 17531812]
6. Esr1 (Estrogen receptor) regulates transcription of [this gene product] [HTRIdb; PMID 18414489]
7. Phosphorylation at Ser12 by Chek1 [PhosphoSite, REACH, Reactome, SIGNOR, Sparser; PMID 23954429]
8. Phosphorylation at Ser52 by Chek1 [PhosphoSite, SIGNOR; PMID 23954429]
9. Binding partners, no direction known: Bmi1 [HPRD, SPIKE; PMID 11171983, 16189514]; Epc1 [HINT, HPRD, InnateDB; PMID 15536069, 23082233]; Ezh2 [BioGRID, HPRD, InnateDB; PMID 16565076, 15536069]; Pcgf6 [HPRD, SPIKE; PMID 11171983, 16189514]; Rybp [HINT, HPRD, IntAct, Lit-BM-17, SPIKE; PMID 11171983, 33961781, 12411495, 26186194, 27705803, 16189514]; Tfdp1 [HINT, HPRD, HuRI, IntAct, SPIKE, Wang; PMID 26871637, 33961781, 9704927, 15536069, 9501179, 16189514, 20211142, 25416956, 32296183]; Tfdp2 [HINT, HPRD, HuRI, IntAct, SPIKE, Wang; PMID 26871637, 33961781, 9704927, 9501179, 9689056, 16189514, 21516116, 25416956, 32296183]

Target: E2f6
Identifier: O54917
Protein name: Transcription factor E2F6